EIF4ENIF1
Organism: Homo sapiens
Evidence: text mining, prediction, high-throughput screens or automatic expansion of pathway diagrams; not curated as such by hand
Identifier: Q9NRA8
Protein name: Eukaryotic translation initiation factor 4E transporter

Text-mined or predicted regulation:
CDK2 (Cyclin-dependent kinase 2) acts on EIF4ENIF1 [NetworKIN; PMID 17570479]
GSK3B (Glycogen synthase kinase-3 beta) acts on EIF4ENIF1 [NetworKIN; PMID 17570479]
MAPK14 (Mitogen-activated protein kinase 14) acts on EIF4ENIF1 [NetworKIN; PMID 17570479]
Transcription factors without a cited paper, each regulates transcription of EIF4ENIF1: BACH1, E2F1, KLF5, KMT2A [ReMap, DoRothEA confidence D]; CTCF [PAZAR, DoRothEA confidence D]; NRF1 [ARACNe-GTEx, ReMap, DoRothEA confidence C]; SMAD3 [RegNetwork, TRED, DoRothEA confidence D]; SPI1 [ENCODE-proximal]
Phosphorylation at Ser69 by CSNK1E [PhosphoNetworks]
Phosphorylation at Ser74 by MAPKAPK5 [PhosphoNetworks]; TNNI3K [PhosphoNetworks]
Phosphorylation at Ser77 by DYRK4 [PhosphoNetworks]
Phosphorylation at Ser78 by CDK4 [PhosphoNetworks]
Phosphorylation at Ser120 by PRKCD [PhosphoNetworks]
Phosphorylation at Ser136 by PRKCD [PhosphoNetworks]
Phosphorylation at Ser138 by PIM2 [PhosphoNetworks]
Phosphorylation at Ser213 by PIM2 [PhosphoNetworks]; PRKACA [PhosphoNetworks]; RPS6KB1 [PhosphoNetworks]
Phosphorylation at Ser301 by TNNI3K [PhosphoNetworks]; CDK4 [PhosphoNetworks]; MAPK9 [PhosphoNetworks]
Phosphorylation at Ser374 by CDK4 [PhosphoNetworks]; MAPK9 [PhosphoNetworks]
Phosphorylation at Thr496 by CSNK1E [PhosphoNetworks]; DYRK4 [PhosphoNetworks]
Phosphorylation at Ser513 by CDK4 [PhosphoNetworks]; MAPK9 [PhosphoNetworks]
Phosphorylation at Ser564 by DYRK4 [PhosphoNetworks]; CDK4 [PhosphoNetworks]; PRKACA [PhosphoNetworks]; MAPK9 [PhosphoNetworks]; WEE1 [PhosphoNetworks]
Phosphorylation at Ser568 by MAPKAPK5 [PhosphoNetworks]
Phosphorylation at Ser586 by CDK2 [KEA; PMID 17570479]; GSK3B [KEA; PMID 17570479]; MAPK1 [KEA; PMID 17570479]; MAPK14 [KEA; PMID 17570479]
Phosphorylation at Ser587 by CDK4 [PhosphoNetworks]; PIM2 [PhosphoNetworks]; PRKACA [PhosphoNetworks]; RPS6KB1 [PhosphoNetworks]; MAPK9 [PhosphoNetworks]; WEE1 [PhosphoNetworks]
Phosphorylation at Ser670 by CDK4 [PhosphoNetworks]; MAPK9 [PhosphoNetworks]
Phosphorylation at Ser680 by DYRK4 [PhosphoNetworks]; STK3 [PhosphoNetworks]
Phosphorylation at Ser693 by CDK4 [PhosphoNetworks]; MAPK9 [PhosphoNetworks]; NEK9 [PhosphoNetworks]; PDPK1 [PhosphoNetworks]
Phosphorylation at Ser757 by NEK2 [PhosphoNetworks]
Phosphorylation at Ser920 by STK3 [PhosphoNetworks]; NEK9 [PhosphoNetworks]; PDPK1 [PhosphoNetworks]
Phosphorylation at Ser951 by PRKACA [PhosphoNetworks]